16S rRNA modification in Enterocloster bolteae ATCC BAA-613

Genome GCF_002234575.2 (Clostridia); 10 of 16 orthologous groups present.

- RsmA, 16S rRNA A1518 and A1519 N6-dimethyltransferase RsmA/KsgA/DIM1 (COG0030; EC 2.1.1.182): CGC65_RS02255 (WP_002566240.1, 292 aa), CGC65_RS26565 (WP_007036233.1, 555 aa)
  adenosine(1518)/adenosine(1519) in 16S rRNA + 4 S-adenosyl-L-methionine = N(6)-dimethyladenosine(1518)/N(6)-dimethyladenosine(1519) in 16S rRNA + 4 S-adenosyl-L-homocysteine + 4 H(+)
- RsmB, 16S rRNA C967 or C1407 C5-methylase, RsmB/RsmF family (COG0144; EC 2.1.1.176): CGC65_RS12225 (WP_002567161.1, 531 aa), CGC65_RS14210 (WP_002573625.1, 468 aa), CGC65_RS16760 (WP_002564531.1, 455 aa)
  cytidine(967) in 16S rRNA + S-adenosyl-L-methionine = 5-methylcytidine(967) in 16S rRNA + S-adenosyl-L-homocysteine + H(+)
- RsmD, 16S rRNA G966 N2-methylase RsmD (COG0742; EC 2.1.1.171): CGC65_RS14140 (WP_002567536.1, 185 aa)
  guanosine(966) in 16S rRNA + S-adenosyl-L-methionine = N(2)-methylguanosine(966) in 16S rRNA + S-adenosyl-L-homocysteine + H(+)
- RsmE, 16S rRNA U1498 N3-methylase RsmE (COG1385; EC 2.1.1.193): CGC65_RS06135 (WP_002567801.1, 249 aa)
  uridine(1498) in 16S rRNA + S-adenosyl-L-methionine = N(3)-methyluridine(1498) in 16S rRNA + S-adenosyl-L-homocysteine + H(+)
- RsmG, 16S rRNA G527 N7-methylase RsmG (COG0357; EC 2.1.1.170): CGC65_RS30610 (WP_002569298.1, 259 aa)
  guanosine(527) in 16S rRNA + S-adenosyl-L-methionine = N(7)-methylguanosine(527) in 16S rRNA + S-adenosyl-L-homocysteine
- RmsH, 16S rRNA C1402 N4-methylase RsmH (COG0275; EC 2.1.1.199): CGC65_RS10120 (WP_002569506.1, 354 aa), CGC65_RS11710 (WP_002567057.1, 315 aa)
  cytidine(1402) in 16S rRNA + S-adenosyl-L-methionine = N(4)-methylcytidine(1402) in 16S rRNA + S-adenosyl-L-homocysteine + H(+)
- RsmI, 16S rRNA C1402 (ribose-2'-O) methylase RsmI (COG0313; EC 2.1.1.198): CGC65_RS00365 (WP_002565793.1, 281 aa)
  cytidine(1402) in 16S rRNA + S-adenosyl-L-methionine = 2'-O-methylcytidine(1402) in 16S rRNA + S-adenosyl-L-homocysteine + H(+)
- RimM, 16S rRNA maturation factor RimM (COG0806): CGC65_RS15340 (WP_002567739.1, 170 aa)
- RsuA, 16S rRNA U516 or 23S rRNA U2605 pseudouridylate synthase RsuA (COG1187; EC 5.4.99.19): CGC65_RS11445 (WP_002567006.1, 251 aa), CGC65_RS14215 (WP_002567551.1, 256 aa)
  uridine(516) in 16S rRNA = pseudouridine(516) in 16S rRNA
- YbeY, 16S rRNA maturation RNase YbeY (COG0319): CGC65_RS13790 (WP_002567465.1, 165 aa)
Not found in this genome: RsmC (COG2813), IMP4 (COG2136), Nop10 (COG2260), Tsr3 (COG2042), GAR1 (COG3277), RlmE (COG0293)
